Valine, leucine and isoleucine degradation in Marinobacter psychrophilus 20041
Subsystem of EMBL GEMs Marinobacter psychrophilus 20041, a genome-scale metabolic model of Marinobacter psychrophilus 20041. It holds 5 reactions and 2 genes.
The model file names no subsystems; reactions are grouped by the subsystem or pathway that their identifiers have in BiGG, VMH, KEGG or MetaCyc, so a group may be only a fragment of its pathway.

reaction | equation | compartment | EC | gene rule | PMID
3-hydroxyacyl-CoA dehydratase (3-hydroxyisobutyryl-CoA) (mitochondria) | H2O + 2-Methylprop-2-enoyl-CoA => (S)-3-Hydroxyisobutyryl-CoA | cytosol | 4.2.1.17 | - | -
2 Methylprop 2 enoyl CoA  2 Methylbut 2 enoyl CoA | H2O + Trans-2-Methylbut-2-enoyl-CoA <=> (S)-3-Hydroxy-2-methylbutyryl-CoA | cytosol | 4.2.1.17 | WP_048386505.1 | -
3 hydroxyacyl CoA dehydrogenase  2 Methylacetoacetyl CoA | NAD+ + (S)-3-Hydroxy-2-methylbutyryl-CoA <=> H+ + NADH + 2-Methyl-3-acetoacetyl-CoA | cytosol | 1.1.1.35 | - | -
2-Methylacetyl-CoA thiolase | CoA + 2-Methyl-3-acetoacetyl-CoA => Acetyl-CoA + Propanoyl-CoA | cytosol | 2.3.1.9 | WP_048387545.1 | -
2-oxoisovalerate dehydrogenase (acylating; 3-methyl-2-oxopentanoate) | (S)-3-Methyl-2-oxopentanoate + CoA + NAD+ => CO2 + NADH + 2-Methylbutanoyl-CoA | cytosol | 1.2.1.25 | - | -